Pathway: Vancomycin resistance - Gluconobacter japonicus
KEGG pathway gjo01502
Organism: Gluconobacter japonicus (Prokaryotes > Bacteria > Alphaproteobacteria > Gluconobacter)
Derived from the reference map by orthology, which does not show that the pathway is active here.
Only part of this genome's gene assignments is listed here.
Class: Human Diseases > Drug resistance: antimicrobial

[Genes]
- mraY (ACQW08_03190): phospho-N-acetylmuramoyl-pentapeptide-transferase [K01000; EC 2.7.8.13]
